Pathway: ErbB signaling pathway - Cercocebus atys (sooty mangabey)
KEGG pathway caty04012
Organism: Cercocebus atys (sooty mangabey) (Eukaryotes > Animals > Mammals > Primates)
Genes are placed on KEGG's reference pathway by orthology. The organism may not use every step.
Class: Environmental Information Processing > Signal transduction

The ErbB family of receptor tyrosine kinases (RTKs) couples binding of extracellular growth factor ligands to intracellular signaling pathways regulating diverse biologic responses, including proliferation, differentiation, cell motility, and survival. Ligand binding to the four closely related members of this RTK family -epidermal growth factor receptor (EGFR, also known as ErbB-1 or HER1), ErbB-2 (HER2), ErbB-3 (HER3), and ErbB-4 (HER4)-induces the formation of receptor homo- and heterodimers and the activation of the intrinsic kinase domain, resulting in phosphorylation on specific tyrosine residues (pY) within the cytoplasmic tail. Signaling effectors containing binding pockets for pY-containing peptides are recruited to activated receptors and induce the various signaling pathways. The Shc- and/or Grb2-activated mitogen-activated protein kinase (MAPK) pathway is a common target downstream of all ErbB receptors. Similarly, the phosphatidylinositol-3-kinase (PI-3K) pathway is directly or indirectly activated by most ErbBs. Several cytoplasmic docking proteins appear to be recruited by specific ErbB receptors and less exploited by others. These include the adaptors Crk, Nck, the phospholipase C gamma (PLCgamma), the intracellular tyrosine kinase Src, or the Cbl E3 ubiquitin protein ligase.

Interactions and regulation (reference wiring, genes placed by orthology):
- Key: -> activation, -| inhibition, => induced expression, =| repressed expression, --- binding, -+- dissociation, ..> indirect effect, -/- lost interaction, ... state change.
- EGF -> EGFR
- EGFR -> PLCG1/PLCG2; STAT5A/STAT5B; CRK/CRKL; SHC1 group (SHC1, SHC2, SHC3, SHC4, 105585292 [SHC1], 105585293 [SHC1]) (phosphorylation)
- EGFR -> SRC; GRB2
- PLCG1/PLCG2 is linked to CAMK2D group (CAMK2D, CAMK2A, CAMK2B, CAMK2G) via D-myo-Inositol 1,4,5-trisphosphate
- PLCG1/PLCG2 is linked to PRKCA/PRKCB/PRKCG via Diacylglycerol
- SRC -> PTK2 (phosphorylation)
- CRK/CRKL -> ABL1/ABL2
- SHC1 group -> GRB2
- GRB2 -> SOS2/SOS1
- SOS2/SOS1 -> HRAS/KRAS/NRAS
- HRAS/KRAS/NRAS -> BRAF/RAF1/ARAF
- BRAF/RAF1/ARAF -> MAP2K1/MAP2K2 (phosphorylation)
- MAP2K1/MAP2K2 -> MAPK1/MAPK3 (phosphorylation)
- MAPK1/MAPK3 -> MYC; ELK1 (phosphorylation)
- GRB2 -> GAB1
- GAB1 -> PIK3CD group (PIK3CD, PIK3CB, PIK3CA, PIK3R2, PIK3R3, PIK3R1)
- PIK3CD group is linked to AKT3/AKT1/AKT2 via Phosphatidylinositol-3,4,5-trisphosphate
- AKT3/AKT1/AKT2 -> MTOR (phosphorylation)
- AKT3/AKT1/AKT2 -| BAD; GSK3B; CDKN1B; CDKN1A (phosphorylation)
- MTOR -> RPS6KB2/RPS6KB1 (phosphorylation)
- MTOR -| EIF4EBP1 (phosphorylation)
- EGFR -> PLCG1/PLCG2; CBL/CBLB; STAT5A/STAT5B; CRK/CRKL (phosphorylation)
- EGFR -> SRC; GRB2
- EGFR ..> NCK1/NCK2
- NCK1/NCK2 -> PAK1 group (PAK1, PAK2, PAK3, PAK4, PAK5, PAK6)
- PAK1 group ..> MAP2K4/MAP2K7
- MAP2K4/MAP2K7 -> MAPK10/MAPK9/MAPK8 (phosphorylation)
- MAPK10/MAPK9/MAPK8 -> JUN; ELK1 (phosphorylation)
- TGFA -> EGFR
- AREG -> EGFR
- BTC -> EGFR; ERBB4
- ERBB4 -> SHC1 group (phosphorylation)
- ERBB4 -> GRB2; PIK3CD group
- ERBB4 -> STAT5A/STAT5B (phosphorylation)
- HBEGF -> EGFR; ERBB4
- EREG -> EGFR; ERBB4
- ERBB2 -> SHC1 group (phosphorylation)
- ERBB2 -> GRB2
- NRG1 -> ERBB3; ERBB4
- ERBB3 -> PIK3CD group
- NRG2 -> ERBB3; ERBB4
- the complex of ERBB3 + ERBB2 -> SHC1 group (phosphorylation)
- the complex of ERBB3 + ERBB2 -> GRB2
- NRG3/105593696 [NRG3] -> ERBB4
- NRG4 -> ERBB4
- the complex of ERBB4 + ERBB2 -> SHC1 group (phosphorylation)
- the complex of ERBB4 + ERBB2 -> GRB2; PIK3CD group

Genes:
- PIK3R2 (105571321): phosphatidylinositol 3-kinase regulatory subunit beta [K02649]
- EGF (105571434): pro-epidermal growth factor isoform X1 [K04357]
- CAMK2D (105571464): calcium/calmodulin-dependent protein kinase type II subunit delta isoform X1 [K04515; EC 2.7.11.17]
- PAK6 (105574159): serine/threonine-protein kinase PAK 6 [K05735; EC 2.7.11.1]
- AKT3 (105574942): RAC-gamma serine/threonine-protein kinase isoform X1 [K04456; EC 2.7.11.1]
- PAK2 (105575136): serine/threonine-protein kinase PAK 2 isoform X1 [K04410; EC 2.7.11.1]
- ABL1 (105576174): tyrosine-protein kinase ABL1 isoform X1 [K06619; EC 2.7.10.2]
- TGFA (105576539): protransforming growth factor alpha isoform X1 [K08774]
- MAPK10 (105576775): mitogen-activated protein kinase 10 isoform X1 [K04440; EC 2.7.11.24]
- AREG (105576872): amphiregulin [K09782]
- EREG (105576873): proepiregulin [K09784]
- BTC (105576895): probetacellulin [K09783]
- HRAS (105577198): GTPase HRas isoform X1 [K02833]
- RPS6KB2 (105577354): ribosomal protein S6 kinase beta-2 isoform X1 [K04688; EC 2.7.11.1]
- BAD (105577493): bcl2-associated agonist of cell death [K02158]
- GRB2 (105577731): growth factor receptor-bound protein 2 [K04364]
- PAK1 (105578700): serine/threonine-protein kinase PAK 1 isoform X1 [K04409; EC 2.7.11.1]
- NRG1 (105579123): pro-neuregulin-1, membrane-bound isoform isoform X1 [K05455]
- ERBB2 (105579553): receptor tyrosine-protein kinase erbB-2 isoform X1 [K05083; EC 2.7.10.1]
- STAT5A (105579667): signal transducer and activator of transcription 5A [K11223]
- STAT5B (105579668): signal transducer and activator of transcription 5B isoform X1 [K11224]
- ERBB4 (105580144): receptor tyrosine-protein kinase erbB-4 isoform X1 [K05085; EC 2.7.10.1]
- GAB1 (105580774): GRB2-associated-binding protein 1 isoform X1 [K09593]
- ABL2 (105580801): LOW QUALITY PROTEIN: Abelson tyrosine-protein kinase 2 [K08887; EC 2.7.10.2]
- MTOR (105580870): serine/threonine-protein kinase mTOR isoform X1 [K07203; EC 2.7.11.1]
- PIK3CD (105580892): phosphatidylinositol 4,5-bisphosphate 3-kinase catalytic subunit delta isoform isoform X1 [K00922; EC 2.7.1.153]
- PTK2 (105581292): focal adhesion kinase 1 [K05725; EC 2.7.10.2]
- MAP2K4 (105581389): dual specificity mitogen-activated protein kinase kinase 4 isoform X1 [K04430; EC 2.7.12.2]
- PAK5 (105582086): serine/threonine-protein kinase PAK 7 isoform X1 [K05736; EC 2.7.11.1]
- SRC (105582359): proto-oncogene tyrosine-protein kinase Src isoform X1 [K05704; EC 2.7.10.2]
- CBL (105582510): E3 ubiquitin-protein ligase CBL isoform X1 [K04707; EC 2.3.2.27]
- RPS6KB1 (105583339): ribosomal protein S6 kinase beta-1 isoform X1 [K04688; EC 2.7.11.1]
- NCK2 (105583614): cytoplasmic protein NCK2 isoform X1 [K19862]
- SHC3 (105584282): SHC-transforming protein 3 isoform X1 [K17448]
- CRK (105584307): adapter molecule crk isoform X1 [K04438]
- KRAS (105585038): GTPase KRas isoform X1 [K07827]
- CDKN1B (105585139): cyclin-dependent kinase inhibitor 1B isoform X1 [K06624]
- 105585292: SHC-transforming protein 1 [K06279]
- 105585293: SHC-transforming protein 1 [K06279]
- RAF1 (105585803): RAF proto-oncogene serine/threonine-protein kinase isoform X1 [K04366; EC 2.7.11.1]
- PRKCB (105586076): protein kinase C beta type isoform X1 [K19662; EC 2.7.11.13]
- PIK3CB (105586383): phosphatidylinositol 4,5-bisphosphate 3-kinase catalytic subunit beta isoform isoform X1 [K00922; EC 2.7.1.153]
- NCK1 (105586406): cytoplasmic protein NCK1 isoform X1 [K07365]
- SOS2 (105586728): son of sevenless homolog 2 [K03099]
- ERBB3 (105587314): receptor tyrosine-protein kinase erbB-3 isoform X1 [K05084; EC 2.7.10.1]
- SHC4 (105588205): SHC-transforming protein 4 isoform X1 [K17449]
- EGFR (105588269): epidermal growth factor receptor isoform X1 [K04361; EC 2.7.10.1]
- MYC (105588384): myc proto-oncogene protein [K04377]
- PLCG1 (105588401): 1-phosphatidylinositol 4,5-bisphosphate phosphodiesterase gamma-1 isoform X1 [K01116; EC 3.1.4.11]
- MAP2K7 (105589128): dual specificity mitogen-activated protein kinase kinase 7 isoform X1 [K04431; EC 2.7.12.2]
- PLCG2 (105589398): LOW QUALITY PROTEIN: 1-phosphatidylinositol 4,5-bisphosphate phosphodiesterase gamma-2 [K05859; EC 3.1.4.11]
- BRAF (105589671): serine/threonine-protein kinase B-raf isoform X1 [K04365; EC 2.7.11.1]
- GSK3B (105589738): glycogen synthase kinase-3 beta isoform X1 [K03083; EC 2.7.11.26]
- CAMK2A (105589879): calcium/calmodulin-dependent protein kinase type II subunit alpha isoform X1 [K04515; EC 2.7.11.17]
- MAPK9 (105590417): mitogen-activated protein kinase 9 isoform X1 [K04440; EC 2.7.11.24]
- ELK1 (105590499): ETS domain-containing protein Elk-1 [K04375]
- ARAF (105590503): serine/threonine-protein kinase A-Raf [K08845; EC 2.7.11.1]
- EIF4EBP1 (105590788): eukaryotic translation initiation factor 4E-binding protein 1 [K07205]
- MAPK8 (105591436): mitogen-activated protein kinase 8 isoform X1 [K04440; EC 2.7.11.24]
- MAP2K2 (105591800): dual specificity mitogen-activated protein kinase kinase 2 isoform X1 [K04369; EC 2.7.12.2]
- SHC2 (105591876): LOW QUALITY PROTEIN: SHC-transforming protein 2 [K17447]
- CDKN1A (105592567): cyclin-dependent kinase inhibitor 1 [K06625]
- SHC1 (105593504): SHC-transforming protein 1 isoform X1 [K06279]
- 105593696: neuregulin 3 [K05457]
- NRG3 (105593698): pro-neuregulin-3, membrane-bound isoform isoform X1 [K05457]
- PAK4 (105594236): serine/threonine-protein kinase PAK 4 isoform X1 [K05734; EC 2.7.11.1]
- PIK3R3 (105594576): phosphatidylinositol 3-kinase regulatory subunit gamma isoform X1 [K02649]
- PRKCG (105595654): protein kinase C gamma type [K19663; EC 2.7.11.13]
- JUN (105595973): transcription factor AP-1 [K04448]
- NRAS (105596344): GTPase NRas isoform X1 [K07828]
- AKT1 (105596769): RAC-alpha serine/threonine-protein kinase isoform X1 [K04456; EC 2.7.11.1]
- CAMK2B (105596908): calcium/calmodulin-dependent protein kinase type II subunit beta isoform X1 [K04515; EC 2.7.11.17]
- SOS1 (105597205): son of sevenless homolog 1 isoform X1 [K03099]
- CAMK2G (105597344): calcium/calmodulin-dependent protein kinase type II subunit gamma isoform X1 [K04515; EC 2.7.11.17]
- PIK3CA (105597716): LOW QUALITY PROTEIN: phosphatidylinositol 4,5-bisphosphate 3-kinase catalytic subunit alpha isoform [K00922; EC 2.7.1.153]
- AKT2 (105597977): RAC-beta serine/threonine-protein kinase isoform X1 [K04456; EC 2.7.11.1]
- MAPK1 (105598233): mitogen-activated protein kinase 1 [K04371; EC 2.7.11.24]
- CRKL (105598246): crk-like protein [K04438]
- PAK3 (105598444): serine/threonine-protein kinase PAK 3 isoform X1 [K05733; EC 2.7.11.1]
- MAPK3 (105598850): mitogen-activated protein kinase 3 [K04371; EC 2.7.11.24]
- PIK3R1 (105599262): phosphatidylinositol 3-kinase regulatory subunit alpha isoform X1 [K02649]
- PRKCA (105599331): protein kinase C alpha type isoform X1 [K02677; EC 2.7.11.13]
- CBLB (105599650): E3 ubiquitin-protein ligase CBL-B isoform X1 [K22517; EC 2.3.2.27]
- NRG2 (105599874): pro-neuregulin-2, membrane-bound isoform isoform X1 [K05456]
- HBEGF (105599879): proheparin-binding EGF-like growth factor [K08523]
- MAP2K1 (105601165): dual specificity mitogen-activated protein kinase kinase 1 [K04368; EC 2.7.12.2]
- NRG4 (105601326): pro-neuregulin-4, membrane-bound isoform isoform X1 [K05458]

Compounds on the reference map, across all species:
Calcium cation; Diacylglycerol; D-myo-Inositol 1,4,5-trisphosphate; Phosphatidylinositol-3,4,5-trisphosphate

Related pathways:
- MAPK signaling pathway; Calcium signaling pathway; Cell cycle; mTOR signaling pathway; PI3K-Akt signaling pathway; Pancreatic cancer; Endometrial cancer; Glioma; Non-small cell lung cancer
